Chlorophyll biosynthesis in Chlorella variabilis

Class: Porphyrin-containing compound metabolism. Proteins placed by automatic annotation (unreviewed entries).

Member: protochlorophyllide reductase (EC 1.3.1.33). Genes: CHLNCDRAFT_139763 (E1ZQW9)
  chlorophyllide a + NADP(+) = protochlorophyllide a + NADPH + H(+) [RHEA:11132]
Member: magnesium-protoporphyrin IX monomethyl ester (oxidative) cyclase (EC 1.14.13.81). Genes: CHLNCDRAFT_48731 (E1ZCU9), CHLNCDRAFT_144710 (E1ZCV1)
  Mg-protoporphyrin IX 13-monomethyl ester + 3 NADPH + 3 O2 + 2 H(+) = 3,8-divinyl protochlorophyllide a + 3 NADP(+) + 5 H2O [RHEA:33235]
Member: 3,8-divinyl protochlorophyllide a 8-vinyl-reductase (NADPH) (EC 1.3.1.75). Genes: CHLNCDRAFT_56043 (E1Z8B8)
  protochlorophyllide a + NADP(+) = 3,8-divinyl protochlorophyllide a + NADPH + H(+) [RHEA:48884]
Other members. Genes: CHLNCDRAFT_143829 (E1ZAI8)
